S100A11: predicted functional interactions
Reactome functional interaction network. Organism: Homo sapiens.

S100A11 has a predicted functional interaction (classifier score) with MYH9 (0.93), S100A6 (0.92).